Pathway: RNA degradation - Afipia carboxydohydrogena
KEGG pathway pcax03018
Organism: Afipia carboxydohydrogena (Prokaryotes > Bacteria > Alphaproteobacteria > Afipia)
The steps and any description are KEGG's general ones. This genome's genes are matched to them by orthology.
Class: Genetic Information Processing > Folding, sorting and degradation

The correct processing, quality control and turnover of cellular RNA molecules are critical to many aspects in the expression of genetic information. In eukaryotes, two major pathways of mRNA decay exist and both pathways are initiated by poly(A) shortening of the mRNA. In the 5' to 3' pathway, this is followed by decapping which then permits the 5' to 3' exonucleolytic degradation of transcripts. In the 3' to 5' pathway, the exosome, a large multisubunit complex, plays a key role. The exosome exists in archaeal cells, too. In bacteria, endoribonuclease E, a key enzyme involved in RNA decay and processing, organizes a protein complex called degradosome. RNase E or R interacts with the phosphate-dependent exoribonuclease polynucleotide phosphorylase, DEAD-box helicases, and additional factors in the RNA-degrading complex.

[Genes]
* AFIC_003052: RNA pyrophosphohydrolase [K08311; EC 3.6.1.-]
* eno (AFIC_001615): phosphopyruvate hydratase [K01689; EC 4.2.1.11]
* pnp (AFIC_000033): polyribonucleotide nucleotidyltransferase [K00962; EC 2.7.7.8]
* AFIC_000598: DEAD/DEAH box helicase [K11927; EC 5.6.2.7]
* rnr (AFIC_001430): ribonuclease R [K12573; EC 3.1.13.1]
* rho (AFIC_000198): transcription termination factor Rho [K03628]
* AFIC_001564: ribonuclease J [K12574; EC 3.1.-.-]
* dnaK (AFIC_000164): molecular chaperone DnaK [K04043]
* groL (AFIC_001238): chaperonin GroEL [K04077; EC 5.6.1.7]
* groL (AFIC_002803): chaperonin GroEL [K04077; EC 5.6.1.7]
* hfq (AFIC_001745): RNA chaperone Hfq [K03666]
* AFIC_001884: RNA degradosome polyphosphate kinase [K00937; EC 2.7.4.1]
* AFIC_002400: CCA tRNA nucleotidyltransferase [K00970; EC 2.7.7.19]
